Organism: Sorangium cellulosum So ce56, genome GCF_000067165.1 (Myxococcota); 20 of 21 orthologous groups of one pathway present.

- RpsA, Ribosomal protein S1 (COG0539): SCE_RS35290 (WP_269454203.1, 601 aa), SCE_RS37040 (WP_012239838.1, 683 aa)
- RpsB, Ribosomal protein S2 (COG0052): SCE_RS16050 (WP_044965039.1, 293 aa)
- RpsC, Ribosomal protein S3 (COG0092): SCE_RS40725 (WP_012240566.1, 230 aa)
- RpsD, Ribosomal protein S4 or related protein (COG0522): SCE_RS15850 (WP_012235722.1, 203 aa), SCE_RS40630 (WP_012240546.1, 209 aa)
- RpsF, Ribosomal protein S6 (COG0360): SCE_RS35580 (WP_012239545.1, 179 aa)
- RpsG, Ribosomal protein S7 (COG0049): SCE_RS04400 (WP_012233474.1, 156 aa)
- RpsH, Ribosomal protein S8 (COG0096): SCE_RS40690 (WP_012240558.1, 131 aa)
- RpsI, Ribosomal protein S9 (COG0103): SCE_RS37910 (WP_012240012.1, 130 aa)
- RpsJ, Ribosomal protein S10 (COG0051): SCE_RS04415 (WP_012233476.1, 103 aa)
- RpsK, Ribosomal protein S11 (COG0100): SCE_RS40635 (WP_012240547.1, 136 aa)
- RpsL, Ribosomal protein S12 (COG0048): SCE_RS04395 (WP_012233473.1, 132 aa)
- RpsM, Ribosomal protein S13 (COG0099): SCE_RS40640 (WP_012240548.1, 126 aa)
- RpsN, Ribosomal protein S14 (COG0199): SCE_RS52370 (WP_012240559.1, 61 aa)
- RpsO, Ribosomal protein S15P/S13E (COG0184): SCE_RS23310 (WP_012237174.1, 88 aa)
- RpsP, Ribosomal protein S16 (COG0228): SCE_RS22780 (WP_012237071.1, 88 aa)
- RpsQ, Ribosomal protein S17 (COG0186): SCE_RS40710 (WP_012240563.1, 116 aa)
- RpsR, Ribosomal protein S18 (COG0238): SCE_RS35585 (WP_275451346.1, 80 aa)
- RpsS, Ribosomal protein S19 (COG0185): SCE_RS04435 (WP_012233480.1, 99 aa)
- RpsT, Ribosomal protein S20 (COG0268): SCE_RS44460 (WP_012241287.1, 94 aa)
- RpsU, Ribosomal protein S21 (COG0828): SCE_RS09010 (WP_012234386.1, 74 aa)
Not found in this genome: RpsE (COG0098)

Pathway or system: Ribosome 30S subunit.
